Organism: Secale cereale
Source: MapMan bin assignment (PLAZA 5.0)

Genes assigned to this bin (3):
- GWHGASIY003399
- GWHGASIY007872
- GWHGASIY007875

MapMan bin: Secondary metabolism > terpenoids > mevalonate pathway > isopentenyl diphosphate isomerase
Identifier: 9.1.1.7
Parent bin: Secondary metabolism > terpenoids > mevalonate pathway
